A KEGG organism pathway
Organism: Geminocystis sp. NIES-3708 (Prokaryotes > Bacteria > Cyanobacteriota > Geminocystis)
Genes are placed on KEGG's reference pathway by orthology. The organism may not use every step.

[Reaction sequence 1]
1) L-Glutamate => L-Glutamyl-tRNA(Glu). tRNA(Glu) + L-Glutamate + ATP <=> L-Glutamyl-tRNA(Glu) + Diphosphate + AMP (R05578, EC 6.1.1.17). Catalysed by glutamyl-tRNA synthetase: GM3708_2370.
2) L-Glutamyl-tRNA(Glu) => (S)-4-Amino-5-oxopentanoate. L-Glutamyl-tRNA(Glu) + NADPH + H+ <=> (S)-4-Amino-5-oxopentanoate + tRNA(Glu) + NADP+ (R04109, EC 1.2.1.70). Catalysed by glutamyl-tRNA reductase: GM3708_630.
3) (S)-4-Amino-5-oxopentanoate => 5-Aminolevulinate. 5-Aminolevulinate <=> (S)-4-Amino-5-oxopentanoate (R02272, EC 5.4.3.8). Catalysed by glutamate-1-semialdehyde 2,1-aminomutase: GM3708_2696.
4) 5-Aminolevulinate => Porphobilinogen. 2 5-Aminolevulinate <=> Porphobilinogen + 2 H2O (R00036, EC 4.2.1.24). Catalysed by porphobilinogen synthase: GM3708_2409, GM3708_2964.
5) Porphobilinogen => Hydroxymethylbilane. 4 Porphobilinogen + H2O <=> Hydroxymethylbilane + 4 Ammonia (R00084, EC 2.5.1.61). Catalysed by hydroxymethylbilane synthase: GM3708_712.
6) Hydroxymethylbilane => Uroporphyrinogen III. Hydroxymethylbilane <=> Uroporphyrinogen III + H2O (R03165, EC 4.2.1.75). Catalysed by uroporphyrinogen-III synthase: GM3708_1284.
7) Uroporphyrinogen III => Coproporphyrinogen III. Uroporphyrinogen III <=> Coproporphyrinogen III + 4 CO2 (R03197, EC 4.1.1.37). Catalysed by uroporphyrinogen decarboxylase: GM3708_900.
8) Coproporphyrinogen III => Protoporphyrinogen IX. Coproporphyrinogen III + Oxygen <=> Protoporphyrinogen IX + 2 CO2 + 2 H2O (R03220, EC 1.3.3.3). Catalysed by coproporphyrinogen III oxidase: GM3708_2278, GM3708_776.
9) Protoporphyrinogen IX => Protoporphyrin. Protoporphyrinogen IX + 3 Acceptor <=> Protoporphyrin + 3 Reduced acceptor (R12605, EC 1.3.99.-). Catalysed by protoporphyrinogen IX oxidase: GM3708_830.
10) Protoporphyrin => Heme. Protoporphyrin + Fe2+ <=> Heme + 2 H+ (R00310, EC 4.98.1.1). Catalysed by protoporphyrin/coproporphyrin ferrochelatase: GM3708_178, GM3708_1895.

[Reaction sequence 2 (genes listed for only part of it)]
1) Uroporphyrinogen III => Precorrin 2. 2 S-Adenosyl-L-methionine + Uroporphyrinogen III <=> 2 S-Adenosyl-L-homocysteine + Precorrin 2 (R03194, EC 2.1.1.107). Catalysed by uroporphyrin-III C-methyltransferase: GM3708_3280, GM3708_1285.
2) Precorrin 2 => Sirohydrochlorin. Reaction R03947. No gene is listed for this step.
3) Sirohydrochlorin => Cobalt-sirohydrochlorin. Reaction R05807. No gene is listed for this step.
4) Cobalt-sirohydrochlorin => Cobalt-factor III. Cobalt-sirohydrochlorin + S-Adenosyl-L-methionine <=> Cobalt-factor III + S-Adenosyl-L-homocysteine (R05808, EC 2.1.1.151). Catalysed by precorrin-2/cobalt-factor-2 C20-methyltransferase: GM3708_1112.
5) Cobalt-factor III => Cobalt-precorrin 4. S-Adenosyl-L-methionine + Cobalt-factor III + Reduced acceptor <=> S-Adenosyl-L-homocysteine + Cobalt-precorrin 4 + Acceptor (R11580, EC 2.1.1.272). Catalysed by cobalt-precorrin 5A hydrolase / cobalt-factor III methyltransferase / precorrin-3B C17-methyltransferase: GM3708_1111.
6) Cobalt-precorrin 4 => Cobalt-precorrin 5A. Cobalt-precorrin 4 + S-Adenosyl-L-methionine <=> Cobalt-precorrin 5A + S-Adenosyl-L-homocysteine (R05810, EC 2.1.1.271). Catalysed by precorrin-4/cobalt-precorrin-4 C11-methyltransferase: GM3708_2468.
7) Cobalt-precorrin 5A => Cobalt-precorrin 5B. Cobalt-precorrin 5A + H2O <=> Cobalt-precorrin 5B + Acetaldehyde (R07772, EC 3.7.1.12). Catalysed by cobalt-precorrin 5A hydrolase: GM3708_1512; cobalt-precorrin 5A hydrolase / cobalt-factor III methyltransferase / precorrin-3B C17-methyltransferase: GM3708_1111.
8) Cobalt-precorrin 5B => Cobalt-precorrin 6. Cobalt-precorrin 5B + S-Adenosyl-L-methionine <=> Cobalt-precorrin 6 + S-Adenosyl-L-homocysteine (R07773, EC 2.1.1.195). Catalysed by cobalt-precorrin-5B (C1)-methyltransferase: GM3708_61.
9) Cobalt-precorrin 6 => Cobalt-dihydro-precorrin 6. Reaction R05812. No gene is listed for this step.
10) Cobalt-dihydro-precorrin 6 => Cobalt-precorrin 7. Cobalt-dihydro-precorrin 6 + S-Adenosyl-L-methionine <=> Cobalt-precorrin 7 + S-Adenosyl-L-homocysteine + CO2 (R07774, EC 2.1.1.196). Catalysed by precorrin-6B C5,15-methyltransferase / cobalt-precorrin-6B C5,C15-methyltransferase: GM3708_1115; cobalt-precorrin-6B (C15)-methyltransferase: GM3708_2679.
11) Cobalt-precorrin 7 => Cobalt-precorrin 8. Cobalt-precorrin 7 + S-Adenosyl-L-methionine <=> Cobalt-precorrin 8 + S-Adenosyl-L-homocysteine (R07775, EC 2.1.1.289). Catalysed by precorrin-6B C5,15-methyltransferase / cobalt-precorrin-6B C5,C15-methyltransferase: GM3708_1115.
12) Cobalt-precorrin 8 <=> Cobyrinate (R05814, EC 5.4.99.60). Catalysed by precorrin-8X/cobalt-precorrin-8 methylmutase: GM3708_1113, GM3708_1350.
13) Cobyrinate => Cob(II)yrinate a,c diamide. Cobyrinate + 2 L-Glutamine + 2 ATP + 2 H2O <=> Cob(II)yrinate a,c diamide + 2 L-Glutamate + 2 ADP + 2 Orthophosphate (R05815, EC 6.3.5.11). Catalysed by cobyrinic acid a,c-diamide synthase: GM3708_3500.

[Reaction sequence 3 (genes listed for only part of it)]
1) Cob(II)yrinate a,c diamide => Adenosyl cobyrinate a,c diamide. 2 ATP + 2 Cob(II)yrinate a,c diamide + [Reduced NADPH---hemoprotein reductase] <=> 2 Triphosphate + 2 Adenosyl cobyrinate a,c diamide + [Oxidized NADPH---hemoprotein reductase] (R12184, EC 2.5.1.17). Catalysed by cob(I)alamin adenosyltransferase: GM3708_2400.
2) Adenosyl cobyrinate a,c diamide => Adenosyl cobyrinate hexaamide. Adenosyl cobyrinate a,c diamide + 4 L-Glutamine + 4 ATP + 4 H2O <=> Adenosyl cobyrinate hexaamide + 4 L-Glutamate + 4 Orthophosphate + 4 ADP (R05225, EC 6.3.5.10). Catalysed by adenosylcobyric acid synthase: GM3708_3166.
3) Adenosyl cobyrinate hexaamide => Adenosyl cobinamide. ATP + Adenosyl cobyrinate hexaamide + (R)-1-Aminopropan-2-ol <=> ADP + Orthophosphate + Adenosyl cobinamide (R07302, EC 6.3.1.10). Catalysed by adenosylcobinamide-phosphate synthase: GM3708_1018.
4) Adenosyl cobinamide => Adenosyl cobinamide phosphate. Adenosyl cobinamide + ATP <=> Adenosyl cobinamide phosphate + ADP (R05221, EC 2.7.1.156). Catalysed by adenosylcobinamide kinase / adenosylcobinamide-phosphate guanylyltransferase: GM3708_2632. Alternatively: Adenosyl cobinamide + GTP <=> Adenosyl cobinamide phosphate + GDP (R06558, EC 2.7.1.156). Catalysed by adenosylcobinamide kinase / adenosylcobinamide-phosphate guanylyltransferase: GM3708_2632.
  Alternative to steps 3-4: Adenosyl cobyrinate hexaamide => Adenosyl cobinamide phosphate. Adenosyl cobyrinate hexaamide + D-1-Aminopropan-2-ol O-phosphate + ATP <=> Adenosyl cobinamide phosphate + ADP + Orthophosphate (R06529, EC 6.3.1.10). Catalysed by adenosylcobinamide-phosphate synthase: GM3708_1018.
5) Adenosyl cobinamide phosphate => Adenosine-GDP-cobinamide. Adenosyl cobinamide phosphate + GTP <=> Adenosine-GDP-cobinamide + Diphosphate (R05222, EC 2.7.7.62). Catalysed by adenosylcobinamide kinase / adenosylcobinamide-phosphate guanylyltransferase: GM3708_2632.
6) New starting compound: Dimethylbenzimidazole => N1-(5-Phospho-alpha-D-ribosyl)-5,6-dimethylbenzimidazole. Reaction R04148. No gene is listed for this step.
7) N1-(5-Phospho-alpha-D-ribosyl)-5,6-dimethylbenzimidazole => alpha-Ribazole. Reaction R04594. No gene is listed for this step.
8) Adenosine-GDP-cobinamide + alpha-Ribazole => Cobamide coenzyme. Cobamide coenzyme + GMP <=> Adenosine-GDP-cobinamide + alpha-Ribazole (R05223, EC 2.7.8.26). Catalysed by adenosylcobinamide-GDP ribazoletransferase: GM3708_3460.

[Reaction sequence 4 (genes listed for only part of it)]
1) Uroporphyrinogen III => Precorrin 2. Reaction R03194 (GM3708_3280, GM3708_1285), as in step 1 of reaction sequence 2.
2) Precorrin 2 => Precorrin 3A. S-Adenosyl-L-methionine + Precorrin 2 <=> S-Adenosyl-L-homocysteine + Precorrin 3A + H+ (R03948, EC 2.1.1.130). Catalysed by precorrin-2/cobalt-factor-2 C20-methyltransferase: GM3708_1112.
3) Precorrin 3A => Precorrin 3B. Reaction R05217. No gene is listed for this step.
4) Precorrin 3B => Precorrin 4. S-Adenosyl-L-methionine + Precorrin 3B <=> S-Adenosyl-L-homocysteine + Precorrin 4 (R05180, EC 2.1.1.131). Catalysed by cobalt-precorrin 5A hydrolase / cobalt-factor III methyltransferase / precorrin-3B C17-methyltransferase: GM3708_1111.
5) Precorrin 4 => Precorrin 5. S-Adenosyl-L-methionine + Precorrin 4 <=> S-Adenosyl-L-homocysteine + Precorrin 5 (R05181, EC 2.1.1.133). Catalysed by precorrin-4/cobalt-precorrin-4 C11-methyltransferase: GM3708_2468.
6) Precorrin 5 => Precorrin 6X. Reaction R05219. No gene is listed for this step.
7) Precorrin 6X => Precorrin 6Y. Reaction R05150. No gene is listed for this step.
8) Precorrin 6Y => Precorrin 8X. 2 S-Adenosyl-L-methionine + Precorrin 6Y <=> 2 S-Adenosyl-L-homocysteine + Precorrin 8X + CO2 (R05149, EC 2.1.1.132). Catalysed by precorrin-6B C5,15-methyltransferase / cobalt-precorrin-6B C5,C15-methyltransferase: GM3708_1115.
9) Precorrin 8X <=> Hydrogenobyrinate (R05177, EC 5.4.99.61). Catalysed by precorrin-8X/cobalt-precorrin-8 methylmutase: GM3708_1113, GM3708_1350.
10) Hydrogenobyrinate => Hydrogenobyrinate a,c diamide. Hydrogenobyrinate + 2 L-Glutamine + 2 ATP + 2 H2O <=> Hydrogenobyrinate a,c diamide + 2 Orthophosphate + 2 L-Glutamate + 2 ADP (R05224, EC 6.3.5.9). Catalysed by cobyrinic acid a,c-diamide synthase: GM3708_3500.
11) Hydrogenobyrinate a,c diamide => Cob(II)yrinate a,c diamide. Hydrogenobyrinate a,c diamide + Cobalt ion + ATP + H2O <=> Cob(II)yrinate a,c diamide + Orthophosphate + ADP + H+ (R05227, EC 6.6.1.2). Catalysed by cobaltochelatase CobN: GM3708_3271.

[Further reactions]
  Coproporphyrin III => Fe-coproporphyrin III. Fe-coproporphyrin III + 2 H+ <=> Coproporphyrin III + Fe2+ (R11329, EC 4.99.1.9). Catalysed by protoporphyrin/coproporphyrin ferrochelatase: GM3708_178, GM3708_1895.
  Cob(I)yrinate a,c diamide => Adenosyl cobyrinate a,c diamide. Cob(I)yrinate a,c diamide + ATP <=> Adenosyl cobyrinate a,c diamide + Triphosphate (R05220, EC 2.5.1.17). Catalysed by cob(I)alamin adenosyltransferase: GM3708_2400.
  Uroporphyrinogen I => Coproporphyrinogen I. Uroporphyrinogen I <=> Coproporphyrinogen I + 4 CO2 (R04972, EC 4.1.1.37). Catalysed by uroporphyrinogen decarboxylase: GM3708_900.
  Protoporphyrin => Magnesium protoporphyrin. ATP + Protoporphyrin + Magnesium cation + H2O <=> ADP + Orthophosphate + Magnesium protoporphyrin + 2 H+ (R03877, EC 6.6.1.1). Catalysed by magnesium chelatase subunit H: GM3708_1569, GM3708_1031; magnesium chelatase subunit D: GM3708_1039; magnesium chelatase subunit I: GM3708_242.
  Magnesium protoporphyrin => Magnesium protoporphyrin monomethyl ester. S-Adenosyl-L-methionine + Magnesium protoporphyrin <=> S-Adenosyl-L-homocysteine + Magnesium protoporphyrin monomethyl ester (R04237, EC 2.1.1.11). Catalysed by magnesium-protoporphyrin O-methyltransferase: GM3708_2168.
  Magnesium protoporphyrin monomethyl ester => 13(1)-Hydroxy-magnesium-protoporphyrin IX 13-monomethyl ester. Magnesium protoporphyrin monomethyl ester + NADPH + H+ + Oxygen <=> 13(1)-Hydroxy-magnesium-protoporphyrin IX 13-monomethyl ester + NADP+ + H2O (R06265, EC 1.14.13.81). Catalysed by magnesium-protoporphyrin IX monomethyl ester (oxidative) cyclase: GM3708_585, GM3708_779.
  13(1)-Hydroxy-magnesium-protoporphyrin IX 13-monomethyl ester => 13(1)-Oxo-magnesium-protoporphyrin IX 13-monomethyl ester. 13(1)-Hydroxy-magnesium-protoporphyrin IX 13-monomethyl ester + NADPH + H+ + Oxygen <=> 13(1)-Oxo-magnesium-protoporphyrin IX 13-monomethyl ester + NADP+ + 2 H2O (R06266, EC 1.14.13.81). Catalysed by magnesium-protoporphyrin IX monomethyl ester (oxidative) cyclase: GM3708_585, GM3708_779.
  13(1)-Oxo-magnesium-protoporphyrin IX 13-monomethyl ester => Divinylprotochlorophyllide. 13(1)-Oxo-magnesium-protoporphyrin IX 13-monomethyl ester + NADPH + H+ + Oxygen <=> Divinylprotochlorophyllide + NADP+ + 2 H2O (R06267, EC 1.14.13.81). Catalysed by magnesium-protoporphyrin IX monomethyl ester (oxidative) cyclase: GM3708_585, GM3708_779.
  Protochlorophyllide => Chlorophyllide. Chlorophyllide + NADP+ <=> Protochlorophyllide + NADPH + H+ (R03845, EC 1.3.1.33). Catalysed by protochlorophyllide reductase: GM3708_111.
  Chlorophyllide => Chlorophyll a. Chlorophyllide + Phytyl diphosphate <=> Chlorophyll a + Diphosphate (R06284, EC 2.5.1.62). Catalysed by chlorophyll/bacteriochlorophyll a synthase: GM3708_1057.
  Bacteriochlorophyllide b => Geranylgeranyl bacteriochlorophyllide b. Bacteriochlorophyllide b + Geranylgeranyl diphosphate <=> Geranylgeranyl bacteriochlorophyllide b + Diphosphate (R11517, EC 2.5.1.133). Catalysed by chlorophyll/bacteriochlorophyll a synthase: GM3708_1057.
  Geranylgeranyl bacteriochlorophyllide b => Bacteriochlorophyll b. Geranylgeranyl bacteriochlorophyllide b + 3 NADPH + 3 H+ <=> Bacteriochlorophyll b + 3 NADP+ (R11518, EC 1.3.1.111). Catalysed by geranylgeranyl diphosphate/geranylgeranyl-bacteriochlorophyllide a reductase: GM3708_1376.
  Bacteriochlorophyllide a => Geranylgeranyl bacteriochlorophyllide a. Geranylgeranyl diphosphate + Bacteriochlorophyllide a <=> Geranylgeranyl bacteriochlorophyllide a + Diphosphate (R11514, EC 2.5.1.133). Catalysed by chlorophyll/bacteriochlorophyll a synthase: GM3708_1057.
  Geranylgeranyl bacteriochlorophyllide a => Bacteriochlorophyll a. Bacteriochlorophyll a + 3 NADP+ <=> Geranylgeranyl bacteriochlorophyllide a + 3 NADPH + 3 H+ (R11226, EC 1.3.1.111). Catalysed by geranylgeranyl diphosphate/geranylgeranyl-bacteriochlorophyllide a reductase: GM3708_1376.
  Chlorophyllide b => Chlorophyll b. Chlorophyllide b + Phytyl diphosphate <=> Chlorophyll b + Diphosphate (R09067, EC 2.5.1.62). Catalysed by chlorophyll/bacteriochlorophyll a synthase: GM3708_1057.
  Protochlorophyllide => Chlorophyllide. Chlorophyllide + Oxidized ferredoxin + 2 ADP + 2 Orthophosphate <=> Protochlorophyllide + Reduced ferredoxin + 2 ATP + 2 H2O (R06282, EC 1.3.7.7). Catalysed by light-independent protochlorophyllide reductase subunit L: GM3708_3058; light-independent protochlorophyllide reductase subunit N: GM3708_3060; light-independent protochlorophyllide reductase subunit B: GM3708_167.
  Divinylprotochlorophyllide => Divinyl chlorophyllide a. Divinyl chlorophyllide a + NADP+ <=> Divinylprotochlorophyllide + NADPH + H+ (R06286, EC 1.3.1.33). Catalysed by protochlorophyllide reductase: GM3708_111.
  Divinylprotochlorophyllide => Protochlorophyllide. Protochlorophyllide + 2 Oxidized ferredoxin <=> Divinylprotochlorophyllide + 2 Reduced ferredoxin + 2 H+ (R11519, EC 1.3.7.13). Catalysed by 3,8-divinyl protochlorophyllide a 8-vinyl-reductase (ferredoxin): GM3708_3044.
  Fe2+ => Fe3+. Oxygen + 4 Fe2+ + 4 H+ <=> 4 Fe3+ + 2 H2O (R00078, EC 1.16.3.1). Catalysed by bacterioferritin: GM3708_3201, GM3708_3202.
  Biliverdin => Bilirubin. Bilirubin + NAD+ <=> Biliverdin + NADH + H+ (R02391, EC 1.3.1.24). Catalysed by biliverdin reductase: GM3708_551.
  Biliverdin => Bilirubin. Bilirubin + NADP+ <=> Biliverdin + NADPH + H+ (R02393, EC 1.3.1.24). Catalysed by biliverdin reductase: GM3708_551.
  Biliverdin => (3Z)-Phycocyanobilin. Biliverdin + 4 Reduced ferredoxin <=> (3Z)-Phycocyanobilin + 4 Oxidized ferredoxin (R05817, EC 1.3.7.5). Catalysed by phycocyanobilin:ferredoxin oxidoreductase: GM3708_1581.
  Biliverdin => 15,16-Dihydrobiliverdin. Biliverdin + Reduced ferredoxin <=> 15,16-Dihydrobiliverdin + Oxidized ferredoxin (R05818, EC 1.3.7.2). Catalysed by 15,16-dihydrobiliverdin:ferredoxin oxidoreductase: GM3708_1497.
  15,16-Dihydrobiliverdin => (3Z)-Phycoerythrobilin. 15,16-Dihydrobiliverdin + Reduced ferredoxin <=> (3Z)-Phycoerythrobilin + Oxidized ferredoxin (R05819, EC 1.3.7.3). Catalysed by phycoerythrobilin:ferredoxin oxidoreductase: GM3708_1498.
  Heme => Heme O. Heme + H2O + trans,trans-Farnesyl diphosphate <=> Heme O + Diphosphate (R07411, EC 2.5.1.141). Catalysed by heme o synthase: GM3708_860.
  Heme O => Heme A. Heme O + H2O + 2 Acceptor <=> Heme A + 2 Reduced acceptor (R07412, EC 1.17.99.9). Catalysed by heme a synthase: GM3708_861.
  Heme => Biliverdin + Fe2+. Heme + 6 Reduced ferredoxin + 3 Oxygen + 6 H+ <=> Biliverdin + Fe2+ + CO + 6 Oxidized ferredoxin + 3 H2O (R11579, EC 1.14.15.20). Catalysed by heme oxygenase (biliverdin-producing, ferredoxin): GM3708_2170.
  Cob(I)alamin => Cobamide coenzyme. ATP + Cob(I)alamin <=> Triphosphate + Cobamide coenzyme (R01492, EC 2.5.1.17). Catalysed by cob(I)alamin adenosyltransferase: GM3708_2400.
  Cobinamide => Adenosyl cobinamide. ATP + Cobinamide <=> Triphosphate + Adenosyl cobinamide (R07268, EC 2.5.1.17). Catalysed by cob(I)alamin adenosyltransferase: GM3708_2400.

This pathway is Porphyrin metabolism - Geminocystis sp. NIES-3708.
KEGG pathway gee00860
Class: Metabolism > Metabolism of cofactors and vitamins

[Modules complete in this genome]
  Heme biosynthesis, plants and bacteria, glutamate => heme (M00121)
